Pyrimidine biosynthesis in Cobetia marina JCM 21022

Genome GCF_001720485.1 (Gammaproteobacteria); 9 of 10 orthologous groups present.

- PyrB, Asparta (COG0540; Hte carbamoyltransferase, catalytic subunit): BFX80_RS17315 (WP_084209529.1, 350 aa)
- AllB, Dihydroorotase (COG0044; EC 3.5.2.3): BFX80_RS09265 (WP_077376398.1, 445 aa), BFX80_RS15405 (WP_077379037.1, 480 aa), BFX80_RS17310 (WP_084209528.1, 421 aa)
- PyrD, Dihydroorotate dehydrogenase (COG0167; EC 1.3.5.2): BFX80_RS03360 (WP_084207943.1, 347 aa), BFX80_RS15415 (WP_084209359.1, 454 aa)
- PyrE, Orotate phosphoribosyltransferase (COG0461; EC 2.4.2.10): BFX80_RS00265 (WP_077379901.1, 224 aa)
- PyrF, Orotidine-5'-phosphate decarboxylase (COG0284; EC 4.1.1.23): BFX80_RS13620 (WP_084209187.1, 235 aa)
- Adk, Adenylate kinase (COG0563; EC 2.7.4.3): BFX80_RS02505 (WP_077380142.1, 218 aa)
- PyrH, Uridylate kinase (COG0528; EC 2.7.4.22): BFX80_RS01620 (WP_240499639.1, 245 aa)
- Ndk, Nucleoside diphosphate kinase (COG0105; EC 2.7.4.6): BFX80_RS02740 (WP_043333812.1, 141 aa)
- PyrG, CTP synthase (UTP-ammonia lyase) (COG0504; EC 6.3.4.2): BFX80_RS01895 (WP_077377963.1, 546 aa)
Not found in this genome: PyrC (COG0418)
